Solute transport > primary active transport > ABC-type transporter superfamily > ABC group-2 transporter activities > ABC2 subfamily-A transporter *(ABCA1/2/3)
Solanum tuberosum, MapMan bin assignment (Mercator4 v7, UniTato)

Identifier: 24.1.3.2.1
Parent bin: Solute transport > primary active transport > ABC-type transporter superfamily > ABC group-2 transporter activities

Genes assigned to this bin (8):
Soltu.DM.06G026060 Soltu.DM.06G026070 Soltu.DM.04G010920 Soltu.DM.03G026950 Soltu.DM.03G026940 Soltu.DM.06G026050 Soltu.DM.06G026080 Soltu.DM.03G026970
